# Carbon fixation in photosynthetic organisms - Streptococcus iners
KEGG pathway sins00710
Organism: Streptococcus iners (Prokaryotes > Bacteria > Bacilli > Streptococcus)
Genes are placed on KEGG's reference pathway by orthology. The organism may not use every step.
Only part of this genome's gene assignments is listed here.
Class: Metabolism > Energy metabolism

Reactions
- 3-Phospho-D-glyceroyl phosphate => D-Glyceraldehyde 3-phosphate. D-Glyceraldehyde 3-phosphate + Orthophosphate + NAD+ <=> 3-Phospho-D-glyceroyl phosphate + NADH + H+ (R01061, EC 1.2.1.12). Catalysed by glyceraldehyde 3-phosphate dehydrogenase (phosphorylating): gap (PW252_00805).
- D-Glyceraldehyde 3-phosphate <=> Glycerone phosphate (R01015, EC 5.3.1.1). Catalysed by triosephosphate isomerase (TIM): tpiA (PW252_08515).
- D-Fructose 6-phosphate + D-Glyceraldehyde 3-phosphate <=> D-Erythrose 4-phosphate + D-Xylulose 5-phosphate (R01067, EC 2.2.1.1). Catalysed by transketolase: tkt (PW252_10475).
- Sedoheptulose 7-phosphate + D-Glyceraldehyde 3-phosphate <=> D-Ribose 5-phosphate + D-Xylulose 5-phosphate (R01641, EC 2.2.1.1). Catalysed by transketolase: tkt.
- D-Ribose 5-phosphate <=> D-Ribulose 5-phosphate (R01056, EC 5.3.1.6). Catalysed by ribose 5-phosphate isomerase A: rpiA (PW252_07230).
- D-Xylulose 5-phosphate => D-Ribulose 5-phosphate. D-Ribulose 5-phosphate <=> D-Xylulose 5-phosphate (R01529, EC 5.1.3.1). Catalysed by ribulose-phosphate 3-epimerase: rpe (PW252_10190).
- Phosphoenolpyruvate => Oxaloacetate. Orthophosphate + Oxaloacetate <=> H2O + Phosphoenolpyruvate + CO2 (R00345, EC 4.1.1.31). Catalysed by phosphoenolpyruvate carboxylase: ppc (PW252_08540).
